Flp/Tad pili in Sulfurovum NBC37-1

Genome GCF_000010345.1 (Campylobacterota); 1 of 12 orthologous groups present.

- TadD, Flp/Tad pilus assembly pilotin TadD, contains TPR repeats (COG5010): SUN_RS12905 (WP_011980029.1, 640 aa)
Not found in this genome: CpaA (COG4960), CpaB (COG3745), CpaC (COG4964), CpaE (COG4963), CpaF (COG4962), Flp (COG3847), RcpB (COG6008), TadB (COG4965), TadC (COG2064), TadE (COG4961), TadF (COG6007)
